Organism: Homo sapiens

Predicted complexes listed under this subunit:
- NLGN4X, [this subunit], NLGN3 [hu.MAP3]

Subunit: NLGN1